Cofactor and Prosthetic Group Biosynthesis in Nocardia cummidelens NBRC 100378
Subsystem of EMBL GEMs Nocardia cummidelens NBRC 100378, a genome-scale metabolic model of Nocardia cummidelens NBRC 100378. It holds 122 reactions and 137 genes.
The model file names no subsystems; reactions are grouped by the subsystem or pathway that their identifiers have in BiGG, VMH, KEGG or MetaCyc, so a group may be only a fragment of its pathway.

reaction | equation | compartment | EC | gene rule | PMID
4-amino-4-deoxychorismate synthase | Chorismate + L-Glutamine → 4-amino-4-deoxychorismate + L-Glutamate | cytosol | 2.6.1.85 | - | -
4-aminobenzoate synthase | 4-amino-4-deoxychorismate → 4-Aminobenzoate + H+ + Pyruvate | cytosol | 4.1.3.38 | WP_056810641.1 or OHS03_RS31260 | -
Dihydropteroate synthase | 4-Aminobenzoate + 6-hydroxymethyl-dihydropterin pyrophosphate → Dihydropteroate + Diphosphate | cytosol | 2.5.1.15 | WP_056815992.1 or WP_056819047.1 | -
Dihydrofolate synthase | ATP + Dihydropteroate + L-Glutamate → ADP + 7,8-Dihydrofolate + H+ + Phosphate | cytosol | 6.3.2.17 | folC | -
Dihydrofolate reductase | 7,8-Dihydrofolate + H+ + NADPH ⇌ NADP+ + 5,6,7,8-Tetrahydrofolate | cytosol | 1.5.1.3 | WP_063003973.1 | -
1-deoxy-D-xylulose 5-phosphate synthase | Glyceraldehyde 3-phosphate + H+ + Pyruvate → CO2 + 1-deoxy-D-xylulose 5-phosphate | cytosol | 2.2.1.7 | dxs | -
1-deoxy-D-xylulose reductoisomerase | 1-deoxy-D-xylulose 5-phosphate + H+ + NADPH → 2-C-methyl-D-erythritol 4-phosphate + NADP+ | cytosol | 1.1.1.267 | WP_056811757.1 | -
2-C-methyl-D-erythritol 4-phosphate cytidylyltransferase | 2-C-methyl-D-erythritol 4-phosphate + CTP + H+ → 4-(cytidine 5'-diphospho)-2-C-methyl-D-erythritol + Diphosphate | cytosol | 2.7.7.60 | WP_082843636.1 | -
4-(cytidine 5'-diphospho)-2-C-methyl-D-erythritol kinase | 4-(cytidine 5'-diphospho)-2-C-methyl-D-erythritol + ATP → 2-phospho-4-(cytidine 5'-diphospho)-2-C-methyl-D-erythritol + ADP + H+ | cytosol | 2.7.1.148 | OHS03_RS24180 | -
2-C-methyl-D-erythritol 2,4-cyclodiphosphate synthase | 2-phospho-4-(cytidine 5'-diphospho)-2-C-methyl-D-erythritol → 2-C-methyl-D-erythritol 2,4-cyclodiphosphate + CMP | cytosol | 4.6.1.12 | WP_063004563.1 | -
2C-methyl-D-erythritol 2,4 cyclodiphosphate dehydratase | 2-C-methyl-D-erythritol 2,4-cyclodiphosphate + NADH → 1-hydroxy-2-methyl-2-(E)-butenyl 4-diphosphate + H2O + NAD+ | cytosol | - | ispG or WP_063005629.1 | -
1-hydroxy-2-methyl-2-(E)-butenyl 4-diphosphate reductase (dmpp) | H+ + 1-hydroxy-2-methyl-2-(E)-butenyl 4-diphosphate + NADH → Dimethylallyl diphosphate + H2O + NAD+ | cytosol | 1.17.1.2 | WP_056813574.1 or rpsA | -
Dimethylallyltranstransferase | Dimethylallyl diphosphate + Isopentenyl diphosphate → Geranyl diphosphate + Diphosphate | cytosol | 2.5.1.1 | WP_082844212.1 or WP_082844255.1 or WP_084465272.1 or WP_084466214.1 | -
Geranyltranstransferase | Geranyl diphosphate + Isopentenyl diphosphate → Farnesyl diphosphate + Diphosphate | cytosol | 2.5.1.10 | OHS03_RS23630 or WP_063002928.1 or WP_082844255.1 or WP_084465272.1 or WP_084466214.1 | -
Octaprenyl pyrophosphate synthase | Farnesyl diphosphate + 5 Isopentenyl diphosphate → All-trans-Octaprenyl diphosphate + 5 Diphosphate | cytosol | 2.5.1.90 | WP_056814356.1 or WP_063002923.1 | -
1,4-dihydroxy-2-naphthoate octaprenyltransferase | 1,4-Dihydroxy-2-naphthoate + All-trans-Octaprenyl diphosphate → 2-Demethylmenaquinone 8 + CO2 + H+ + Diphosphate | cytosol | - | WP_056814424.1 | -
S-adenosylmethione:2-demethylmenaquinone methyltransferase | 2-Demethylmenaquinone 8 + S-Adenosyl-L-methionine → S-Adenosyl-L-homocysteine + H+ + Menaquinone 8 | cytosol | - | WP_056815050.1 or WP_056822505.1 | -
Isopentenyl-diphosphate D-isomerase | Isopentenyl diphosphate ⇌ Dimethylallyl diphosphate | cytosol | 5.3.3.2 | WP_063005113.1 or WP_063006422.1 or WP_063006446.1 or WP_063006588.1 | -
1-hydroxy-2-methyl-2-(E)-butenyl 4-diphosphate reductase (ipdp) | H+ + 1-hydroxy-2-methyl-2-(E)-butenyl 4-diphosphate + NADH → H2O + Isopentenyl diphosphate + NAD+ | cytosol | 1.17.1.2 | WP_056813574.1 or rpsA | -
Pyridoxine 5'-phosphate synthase | 1-deoxy-D-xylulose 5-phosphate + NAD+ + O-Phospho-4-hydroxy-L-threonine → CO2 + H+ + 2 H2O + NADH + Pyridoxine 5'-phosphate + Phosphate | cytosol | - | - | -
Pyridoxine 5'-phosphate oxidase | O2 + Pyridoxine 5'-phosphate → Hydrogen peroxide + Pyridoxal 5'-phosphate | cytosol | 1.4.3.5 | WP_056818597.1 | -
D-alanine transaminase | D-Alanine + Pyridoxal 5'-phosphate → Pyridoxamine 5'-phosphate + Pyruvate | cytosol | - | - | -
Hypothetical enyme | H2O + Pyridoxamine 5'-phosphate → Phosphate + Pyridoxamine | cytosol | 3.1.3.74 | WP_063006228.1 | -
Pyridoxamine 5'-phosphate oxidase | H2O + O2 + Pyridoxamine 5'-phosphate → Hydrogen peroxide + Ammonium + Pyridoxal 5'-phosphate | cytosol | 1.4.3.5 | WP_056818597.1 | -
Pyridoxal 5-phosphate phosphatase | H2O + Pyridoxal 5'-phosphate → Phosphate + Pyridoxal | cytosol | 3.1.3.74 | WP_056809792.1 or OHS03_RS28885 or WP_063006228.1 | -
Pyridoxal kinase | ATP + Pyridoxal → ADP + H+ + Pyridoxal 5'-phosphate | cytosol | 2.7.1.35 | - | -
Pyridoxine 5-phosphate phosphatase | H2O + Pyridoxine 5'-phosphate → Phosphate + Pyridoxine | cytosol | 3.1.3.74 | WP_056809792.1 or WP_063006228.1 | -
Thiazole phosphate synthesis | ATP + L-Cysteine + 1-deoxy-D-xylulose 5-phosphate + L-Tyrosine → 4-Methyl-5-(2-phosphoethyl)-thiazole + L-Alanine + AMP + CO2 + H+ + H2O + Diphosphate + 4-Hydroxy-benzyl alcohol | cytosol | - | WP_056814968.1 or WP_082843589.1 | -
Thiamine-phosphate diphosphorylase | 2-Methyl-4-amino-5-hydroxymethylpyrimidine diphosphate + 4-Methyl-5-(2-phosphoethyl)-thiazole + H+ → Diphosphate + Thiamin monophosphate | cytosol | 2.5.1.3 | WP_056816294.1 | -
Thiamine-phosphate kinase | ATP + Thiamin monophosphate → ADP + Thiamine diphosphate | cytosol | 2.7.4.16 | WP_084465462.1 | -
2-oxoglutarate decarboxylase | 2-Oxoglutarate + H+ + Thiamine diphosphate → CO2 + Succinate semialdehyde-thiamin diphosphate anion | cytosol | 4.1.1.71 | WP_056814397.1 | -
2-succinyl-6-hydroxy-2,4-cyclohexadiene 1-carboxylate synthase | Isochorismate + Succinate semialdehyde-thiamin diphosphate anion → 2-Succinyl-6-hydroxy-2,4-cyclohexadiene-1-carboxylate + Pyruvate + Thiamine diphosphate | cytosol | - | WP_056814397.1 | -
O-succinylbenzoate-CoA synthase | 2-Succinyl-6-hydroxy-2,4-cyclohexadiene-1-carboxylate → H2O + O-Succinylbenzoate | cytosol | 4.2.1.113 | WP_063005240.1 | -
O-succinylbenzoate-CoA ligase | ATP + CoA + O-Succinylbenzoate → AMP + Diphosphate + O-Succinylbenzoyl-CoA | cytosol | 6.2.1.26 | WP_062980593.1 or WP_063004021.1 | -
Naphthoate synthase | O-Succinylbenzoyl-CoA → CoA + 1,4-Dihydroxy-2-naphthoate | cytosol | 4.1.3.36 | OHS03_RS12760 or OHS03_RS25260 | -
Glutamyl-tRNA synthetase | ATP + L-Glutamate + TRNA (Glu) → AMP + L-Glutamyl-tRNA(Glu) + Diphosphate | cytosol | 6.1.1.24 | WP_063004627.1 | -
Glutamyl-tRNA reductase | L-Glutamyl-tRNA(Glu) + H+ + NADPH → L-Glutamate 1-semialdehyde + NADP+ + TRNA (Glu) | cytosol | 1.2.1.70 | - | -
Glutamate-1-semialdehyde aminotransferase | L-Glutamate 1-semialdehyde ⇌ 5-Amino-4-oxopentanoate | cytosol | 5.4.3.8 | WP_063005725.1 or WP_063006148.1 or WP_084465430.1 | -
Porphobilinogen synthase | 2 5-Amino-4-oxopentanoate → H+ + 2 H2O + Porphobilinogen | cytosol | 4.2.1.24 | WP_056814463.1 | -
Hydroxymethylbilane synthase | H2O + 4 Porphobilinogen → Hydroxymethylbilane + 4 Ammonium | cytosol | 4.3.1.8 | WP_063003744.1 or WP_063004028.1 | -
Uroporphyrinogen-III synthase | Hydroxymethylbilane → H2O + Uroporphyrinogen III | cytosol | 4.2.1.75 | OHS03_RS25410 | -
Uroporphyrinogen methyltransferase | 2 S-Adenosyl-L-methionine + Uroporphyrinogen III → 2 S-Adenosyl-L-homocysteine + Dihydrosirohydrochlorin + H+ | cytosol | 2.1.1.107 | cobA | -
Sirohydrochlorin dehydrogenase (NAD) | Dihydrosirohydrochlorin + NAD+ → H+ + NADH + Sirohydrochlorin | cytosol | 1.3.1.76 | cobA | -
Sirohydrochlorin ferrochelatase | Fe2+ + Sirohydrochlorin → 3 H+ + Siroheme | cytosol | 4.99.1.4 | cobA | -
SHCHD3 | Dihydrosirohydrochlorin + NAD+ → H+ + NADH + Sirohydrochlorin 2 | cytosol | - | cobA | -
Uroporphyrinogen decarboxylase (uroporphyrinogen III) | 4 H+ + Uroporphyrinogen III → 4 CO2 + Coproporphyrinogen III | cytosol | 4.1.1.37 | WP_056811190.1 | -
Coproporphyrinogen oxidase (O2 required) | Coproporphyrinogen III + 2 H+ + O2 → 2 CO2 + 2 H2O + Protoporphyrinogen IX | cytosol | 1.3.3.3 | WP_063003477.1 | -
Protoporphyrinogen oxidase (aerobic) | 1.5 O2 + Protoporphyrinogen IX → 3 H2O + Protoporphyrin | cytosol | 1.3.3.4 | WP_063004457.1 or WP_063004868.1 | -
Ferrochelatase | Fe2+ + Protoporphyrin → 2 H+ + Protoheme | cytosol | 4.99.1.1 | WP_063006368.1 | -
O-Phospho-4-hydroxy-L-threonine:2-oxoglutarate aminotransferase | L-Glutamate + 2-Oxo-3-hydroxy-4-phosphobutanoate ⇌ 2-Oxoglutarate + O-Phospho-4-hydroxy-L-threonine | cytosol | 2.6.1.52 | serC | -
4-Hydroxy-L-threonine synthase | H2O + O-Phospho-4-hydroxy-L-threonine → 4-Hydroxy-L-threonine + Phosphate | cytosol | 4.2.3.1 | thrC | -
4-Hydroxy-L-threonine kinase | 4-Hydroxy-L-threonine + ATP → ADP + H+ + O-Phospho-4-hydroxy-L-threonine | cytosol | 2.7.1 | - | -
S-adenosylmethione:2-demthylmenaquinole methyltransferase (menaquinone 8) | 2-Demethylmenaquinol 8 + S-Adenosyl-L-methionine → S-Adenosyl-L-homocysteine + H+ + Menaquinol 8 | cytosol | 2.1.1.163 | WP_056815050.1 or WP_063003374.1 or WP_063005070.1 | -
5-amino-6-(5-phosphoribosylamino)uracil reductase | 5-Amino-6-(5'-phosphoribosylamino)uracil + H+ + NADPH → 5-Amino-6-(5'-phosphoribitylamino)uracil + NADP+ | cytosol | 1.1.1.193 | WP_063004452.1 | -
Pyrimidine phosphatase | 5-Amino-6-(5'-phosphoribitylamino)uracil + H2O → 4-(1-D-Ribitylamino)-5-aminouracil + Phosphate | cytosol | 3.1.3.- | - | -
Riboflavin synthase | 4-(1-D-Ribitylamino)-5-aminouracil + 3,4-dihydroxy-2-butanone 4-phosphate → 6,7-Dimethyl-8-(1-D-ribityl)lumazine + 2 H2O + Phosphate | cytosol | 2.5.1.78 | WP_056821074.1 or (WP_056810498.1 and OHS03_RS16800) | -
Riboflavin synthase | 2 6,7-Dimethyl-8-(1-D-ribityl)lumazine → 4-(1-D-Ribitylamino)-5-aminouracil + Riboflavin | cytosol | 2.5.1.9 | WP_056821074.1 or (WP_056810498.1 and OHS03_RS16800) | -
Riboflavin kinase | ATP + Riboflavin → ADP + FMN + H+ | cytosol | 2.7.1.26 | WP_056811495.1 or WP_063003660.1 | -
FMN adenylyltransferase | ATP + FMN + H+ → FAD + Diphosphate | cytosol | 2.7.7.2 | WP_056811495.1 | -
FMN reductase | FMN + H+ + NADH → Reduced FMN + NAD+ | cytosol | 1.5.1.42 | WP_056819242.1 or WP_056820250.1 or WP_063005145.1 or WP_063006229.1 | -
FMN reductase | FMN + H+ + NADPH → Reduced FMN + NADP+ | cytosol | 1.5.1.39 | WP_056819242.1 or WP_063005145.1 or WP_063006229.1 | -
Aspartate 1-decarboxylase | L-Aspartate + H+ → Beta-Alanine + CO2 | cytosol | 4.1.1.15 | panD | -
Pantothenate synthase | Beta-Alanine + ATP + (R)-Pantoate → AMP + H+ + (R)-Pantothenate + Diphosphate | cytosol | 6.3.2.1 | panC | -
Pantothenate kinase | ATP + (R)-Pantothenate → D-4'-Phosphopantothenate + ADP + H+ | cytosol | 2.7.1.33 | coaA or OHS03_RS30250 | -
Phosphopantothenate-cysteine ligase | D-4'-Phosphopantothenate + CTP + L-Cysteine → N-((R)-4-Phosphopantothenoyl)-L-cysteine + CMP + H+ + Diphosphate | cytosol | 6.3.2.5 | coaBC | -
Phosphopantothenoylcysteine decarboxylase | N-((R)-4-Phosphopantothenoyl)-L-cysteine + H+ → CO2 + Pantetheine 4'-phosphate | cytosol | 4.1.1.36 | coaBC | -
Pantetheine-phosphate adenylyltransferase | ATP + H+ + Pantetheine 4'-phosphate → Dephospho-CoA + Diphosphate | cytosol | 2.7.7.3 | WP_056811926.1 | -
Dephospho-CoA kinase | ATP + Dephospho-CoA → ADP + CoA + H+ | cytosol | 2.7.1.24 | WP_056824517.1 | -
L-aspartate oxidase | L-Aspartate + Fumarate → H+ + Iminoaspartate + Succinate | cytosol | 1.5.99 | WP_063005126.1 | -
Quinolinate synthase | Dihydroxyacetone phosphate + Iminoaspartate → 2 H2O + Phosphate + Quinolinate | cytosol | 2.5.1.72 | WP_056824884.1 | -
Nicotinate-nucleotide diphosphorylase (carboxylating) | 2 H+ + 5-Phospho-alpha-D-ribose 1-diphosphate + Quinolinate → CO2 + Nicotinate D-ribonucleotide + Diphosphate | cytosol | 2.4.2.19 | WP_063005103.1 | -
Biotin synthase (ala-L producing) | L-Cysteine + Dethiobiotin → L-Alanine + Biotin + 2 H+ | cytosol | - | bioB | -
Biotin synthase | Dethiobiotin + 2 Sulfur ⇌ Biotin + Hydrogen sulfide | cytosol | 2.8.1.6 | bioB | -
Cobinamide adenyltransferase | ATP + Cobinamide + H+ ⇌ Adenosyl cobinamide + Inorganic triphosphate | cytosol | 2.5.1.17 | cobO | -
Cob(I)alamin adenosyltransferase | ATP + Cob(I)alamin + H+ ⇌ Adenosylcobalamin + Inorganic triphosphate | cytosol | 2.5.1.17 | cobO | -
Cobinamide adenyltransferase | ATP + Cobinamide + H2O → Adenosyl cobinamide + Phosphate + Diphosphate | cytosol | - | - | -
Cob(I)alamin adenosyltransferase | ATP + Cob(I)alamin + H2O → Adenosylcobalamin + Phosphate + Diphosphate | cytosol | 2.5.1.17 | - | -
Cyclic pyranopterin monophosphate synthase | GTP + H2O → Cyclic pyranopterin monophosphate + Diphosphate | cytosol | 4.1.99.18 | (WP_056812386.1 and WP_063004159.1) or (WP_056812386.1 and mftC) | -
Molybdopterin synthase | Cyclic pyranopterin monophosphate + Cu2+ + 2 MoaD Protein with thiocarboxylate → 5 H+ + 2 MoaD Protein with carboxylate + Molybdopterin | cytosol | - | - | -
Molybdopterin synthase sulfurylase | ATP + H+ + MoaD Protein with carboxylate → MoaD Protein with bound AMP + Diphosphate | cytosol | - | WP_063006001.1 | -
MoaD sulfuration (nadh, assumed) | IscS with bound sulfur + MoaD Protein with bound AMP + NADH → AMP + IscS sulfur acceptor protein + MoaD Protein with thiocarboxylate + NAD+ | cytosol | - | - | -
ISC Cysteine desulfuration | L-Cysteine + IscS sulfur acceptor protein → L-Alanine + IscS with bound sulfur | cytosol | - | WP_063004203.1 | -
Molybdopterin adenylyltransferase | ATP + H+ + Molybdopterin → Adenylated molybdopterin + Diphosphate | cytosol | 2.7.7.75 | WP_056813951.1 | -
Bis-molybdenum cofactor synthase | Molybdenum cofactor + Adenylated molybdopterin → AMP + Bis-molybdenum cofactor + Cu2+ | cytosol | - | WP_063003954.1 or WP_063004158.1 or WP_063005568.1 or WP_084466210.1 | -
Bis-molybdopterin guanine dinucleotide synthase (single GDP) | Bis-molybdenum cofactor + GTP + H+ → Bis-molybdopterin mono-guanine dinucleotide + Diphosphate | cytosol | - | - | -
Bis-molybdopterin guanine dinucleotide synthase | Bis-molybdopterin mono-guanine dinucleotide + GTP + H+ → Bis-molybdopterin guanine dinucleotide + Diphosphate | cytosol | - | - | -
Molybdenum cofactor synthase | 2 H+ + Molybdate + Adenylated molybdopterin → AMP + Cu2+ + H2O + Molybdenum cofactor | cytosol | - | WP_063003954.1 or WP_063004158.1 or WP_063005568.1 or WP_084466210.1 | -
3,4-Dihydroxy-2-butanone-4-phosphate synthase | D-Ribulose 5-phosphate → 3,4-dihydroxy-2-butanone 4-phosphate + Formate + H+ | cytosol | 4.1.99.12 | WP_056820008.1 | -
Erythrose 4-phosphate dehydrogenase | D-Erythrose 4-phosphate + H2O + NAD+ ⇌ 4-Phospho-D-erythronate + 2 H+ + NADH | cytosol | 1.2.1.72 | - | -
Erythronate 4-phosphate (4per) dehydrogenase | 4-Phospho-D-erythronate + NAD+ ⇌ H+ + NADH + 2-Oxo-3-hydroxy-4-phosphobutanoate | cytosol | 1.1.1.290 | - | -
FAD reductase | FAD + H+ + NADH → FADH2 + NAD+ | cytosol | 1.5.1.45 | WP_084465484.1 | -
GDP diphosphokinase | ATP + GDP → AMP + H+ + Guanosine 3',5'-bis(diphosphate) | cytosol | 2.7.6.5 | WP_063006121.1 | -
Guanosine-3',5'-bis(diphosphate) 3'-diphosphatase | H2O + Guanosine 3',5'-bis(diphosphate) → GDP + Diphosphate | cytosol | 3.1.7.2 | WP_056813806.1 or WP_063006121.1 | -
Glutathione oxidoreductase | Oxidized glutathione + H+ + NADPH ⇌ 2 Reduced glutathione + NADP+ | cytosol | 1.8.1.7 | - | -
Formaldehyde glutathione ligase (spontaneous) | Formaldehyde + Reduced glutathione ⇌ Hydroxymethylglutathione | cytosol | 4.4.1.22 | none (spontaneous) | -
Formaldehyde dehydrogenase | Hydroxymethylglutathione + NAD+ ⇌ S-Formylglutathione + H+ + NADH | cytosol | 1.1.1, 1.1.1.284 | WP_056821223.1 | -
S-Formylglutathione hydralase | S-Formylglutathione + H2O → Formate + Reduced glutathione + H+ | cytosol | 3.1.2.12 | WP_062986291.1 or WP_063004830.1 or WP_063915583.1 or WP_084466183.1 | -
GTP cyclohydrolase I | GTP + H2O → 2-Amino-4-hydroxy-6-(erythro-1,2,3-trihydroxypropyl)dihydropteridine triphosphate + Formate + H+ | cytosol | 3.5.4.16 | WP_063004699.1 | -
Dihydroneopterin triphosphate pyrophosphatase | 2-Amino-4-hydroxy-6-(erythro-1,2,3-trihydroxypropyl)dihydropteridine triphosphate + H2O → Dihydroneopterin monophosphate + H+ + Diphosphate | cytosol | 3.6.1.67 | WP_056812592.1 or WP_056815468.1 or WP_056822915.1 or OHS03_RS24185 or WP_063004557.1 or WP_063006588.1 | -
Dihydroneopterin monophosphate dephosphorylase | Dihydroneopterin monophosphate + H2O → Dihydroneopterin + Phosphate | cytosol | 3.6.1.- | WP_056812592.1 or OHS03_RS24185 or WP_063004557.1 or WP_063004596.1 | -
Dihydroneopterin aldolase reversible | Dihydroneopterin ⇌ 6-hydroxymethyl dihydropterin + Glycolaldehyde | cytosol | 4.1.2.25 | folB | -
6-hydroxymethyl-dihydropterin pyrophosphokinase | 6-hydroxymethyl dihydropterin + ATP → 6-hydroxymethyl-dihydropterin pyrophosphate + AMP + H+ | cytosol | 2.7.6.3 | - | -
GTP diphosphokinase | ATP + GTP → AMP + Guanosine 3'-diphosphate 5'-triphosphate + H+ | cytosol | 2.7.6.5 | OHS03_RS17295 or WP_056820659.1 or WP_063006121.1 | -
Guanosine 3'-diphosphate 5'-triphosphate 3'-diphosphatase | Guanosine 3'-diphosphate 5'-triphosphate + H2O → GTP + Diphosphate | cytosol | 3.1.7.2 | WP_056813806.1 or WP_063006121.1 | -
Hydroxymethylpyrimidine kinase (ATP) | 4-Amino-5-hydroxymethyl-2-methylpyrimidine + ATP → 4-Amino-2-methyl-5-phosphomethylpyrimidine + ADP + H+ | cytosol | 2.7.1.49 | WP_056814915.1 | -
Phosphomethylpyrimidine kinase | 4-Amino-2-methyl-5-phosphomethylpyrimidine + ATP → 2-Methyl-4-amino-5-hydroxymethylpyrimidine diphosphate + ADP | cytosol | 2.7.4.7 | WP_056814915.1 | -
Isochorismate synthase | Chorismate ⇌ Isochorismate | cytosol | 5.4.4.2 | WP_063005201.1 | -
Isochorismatase | H2O + Isochorismate → 2,3-Dihydro-2,3-dihydroxybenzoate + Pyruvate | cytosol | 3.3.2.1 | OHS03_RS33630 or WP_056818010.1 | -
2,3-dihydro-2,3-dihydroxybenzoate dehydrogenase | 2,3-Dihydro-2,3-dihydroxybenzoate + NAD+ ⇌ 2,3-Dihydroxybenzoate + H+ + NADH | cytosol | 1.3.1.28 | WP_063004545.1 or WP_063004899.1 | -
2,3-dihydroxybenzoate adenylate synthase | 2,3-Dihydroxybenzoate + ATP + H+ → (2,3-Dihydroxybenzoyl)adenylate + Diphosphate | cytosol | 2.7.7.58 | WP_084465570.1 | -
Enterochelin synthase | 3 (2,3-Dihydroxybenzoyl)adenylate + 3 L-seryl-AMP → 6 AMP + Enterochelin + 9 H+ | cytosol | - | npt or WP_056812939.1 or WP_063893772.1 | -
3-methyl-2-oxobutanoate hydroxymethyltransferase | 3-Methyl-2-oxobutanoate + H2O + 5,10-Methylenetetrahydrofolate → 2-Dehydropantoate + 5,6,7,8-Tetrahydrofolate | cytosol | 2.1.2.11 | WP_056821790.1 | -
2-dehydropantoate 2-reductase | 2-Dehydropantoate + H+ + NADPH → NADP+ + (R)-Pantoate | cytosol | 1.1.1.169 | WP_063006456.1 | -
NAD diphosphatase | H2O + NAD+ → AMP + 2 H+ + NMN | cytosol | 3.6.1.9 | WP_056812753.1 or WP_063004226.1 | -
Nicotinamide-nucleotide adenylyltransferase | ATP + H+ + NMN → NAD+ + Diphosphate | cytosol | 2.7.7.18 | WP_063004162.1 | -
NAD kinase | ATP + NAD+ → ADP + H+ + NADP+ | cytosol | 2.7.1.23 | OHS03_RS05605 | -
NAD nucleosidase | H2O + NAD+ → ADPribose + H+ + Nicotinamide | cytosol | 3.5.1.- | - | -
Nicotinamidase | H2O + Nicotinamide → Nicotinate + Ammonium | cytosol | 3.5.1.19 | WP_056819633.1 or WP_063006078.1 | -
Nicotinic acid mononucleotide pyrophosphorylase | ATP + H2O + Nicotinate + 5-Phospho-alpha-D-ribose 1-diphosphate → ADP + Nicotinate D-ribonucleotide + Phosphate + Diphosphate | cytosol | 6.3.4.21 | WP_063006056.1 | -
NAD synthase (nh3) | ATP + Deamino-NAD+ + Ammonium → AMP + H+ + NAD+ + Diphosphate | cytosol | 6.3.1.5 | WP_063004160.1 or WP_084465584.1 | -
Ribosylnicotinamide kinase | ATP + N Ribosylnicotinamide C11H15N2O5 → ADP + H+ + NMN | cytosol | 2.7.1.22 | WP_063004162.1 or WP_084466240.1 | -
(L-seryl)adenylate synthase | ATP + H+ + L-Serine ⇌ Diphosphate + L-seryl-AMP | cytosol | - | WP_063004762.1 or WP_084465563.1 | -